MapMan bin: Protein translocation > mitochondrion > inner mitochondrion membrane TIM translocation system > channel-forming component Tim17
Species: Oryza sativa Japonica Group
Database: MapMan bin assignment (MapMan store resource 541)
Identifier: 23.2.2.2
Parent bin: Protein translocation > mitochondrion > inner mitochondrion membrane TIM translocation system

Genes assigned to this bin (5):
LOC4343846, LOC4333113, LOC_Os03g30220, LOC_Os03g30230, LOC_Os05g07250
